Organism: Gracilibacillus ureilyticus. Proteins placed by automatic annotation (unreviewed entries).

Sub-pathway: UDP from UMP (UMPK route)
Step 1 of 1: UMP kinase (EC 2.7.4.22). Genes: pyrH (SAMN04487944_101130, A0A1H9L7N7)
  UMP + ATP = UDP + ADP [RHEA:24400]

Sub-pathway: CTP from UDP
Step 2 of 2: CTP synthase (glutamine hydrolyzing) (EC 6.3.4.2). Genes: pyrG (SAMN04487944_1342, A0A1H9W2R5)
  UTP + L-glutamine + ATP + H2O = CTP + L-glutamate + ADP + phosphate + 2 H(+) [RHEA:26426]
  L-glutamine + H2O = L-glutamate + NH4(+) [RHEA:15889]
  UTP + NH4(+) + ATP = CTP + ADP + phosphate + 2 H(+) [RHEA:16597]

Pathway: CTP biosynthesis via de novo pathway (pyrimidine metabolism) in Gracilibacillus ureilyticus.
